Chorismate biosynthesis in Helicobacter acinonychis str. Sheeba

Class: Metabolic intermediate biosynthesis. Proteins placed by automatic annotation (unreviewed entries).

Sub-pathway: chorismate from D-erythrose 4-phosphate and phosphoenolpyruvate
Step 2 of 7: 3-dehydroquinate synthase (EC 4.2.3.4). Genes: aroB (Hac_0543, Q17YB3)
  7-phospho-2-dehydro-3-deoxy-D-arabino-heptonate = 3-dehydroquinate + phosphate [RHEA:21968]
